MapMan bin: Protein homeostasis > ubiquitin-proteasome system > membrane-associated protein degradation > CDC48-NPL4-UFD1 chaperone complex
Species: Erigeron canadensis
Database: MapMan bin assignment (PLAZA 5.0)
Identifier: 19.2.4.1
Parent bin: Protein homeostasis > ubiquitin-proteasome system > membrane-associated protein degradation
Child terms with annotated genes: Protein homeostasis > ubiquitin-proteasome system > membrane-associated protein degradation > CDC48-NPL4-UFD1 chaperone complex > platform ATPase component CDC48 (8); Protein homeostasis > ubiquitin-proteasome system > membrane-associated protein degradation > CDC48-NPL4-UFD1 chaperone complex > component UFD1 (5); Protein homeostasis > ubiquitin-proteasome system > membrane-associated protein degradation > CDC48-NPL4-UFD1 chaperone complex > component NPL4 (1)

Protein homeostasis > ubiquitin-proteasome system > membrane-associated protein degradation > CDC48-NPL4-UFD1 chaperone complex > platform ATPase component CDC48 (8):
ECA248G0147 ECA240G1122 ECA248G2986 ECA234G0955 ECA240G1200 ECA238G0239 ECA248G3803 ECA234G0905

Protein homeostasis > ubiquitin-proteasome system > membrane-associated protein degradation > CDC48-NPL4-UFD1 chaperone complex > component UFD1 (5):
ECA233G0344, ECA233G2134, ECA238G0334, ECA240G3426, ECA248G2352

Protein homeostasis > ubiquitin-proteasome system > membrane-associated protein degradation > CDC48-NPL4-UFD1 chaperone complex > component NPL4 (1):
- ECA248G1403
